Fatty acid biosynthesis - Pantoea phytobeneficialis
KEGG pathway ppho00061
Organism: Pantoea phytobeneficialis (Prokaryotes > Bacteria > Enterobacteria > Pantoea)
Derived from the reference map by orthology, which does not show that the pathway is active here.
Class: Metabolism > Lipid metabolism

[Fatty acid biosynthesis, elongation (module M00083, complete in this genome)]
Step 1: Acetyl-[acyl-carrier protein] + Malonyl-[acyl-carrier protein] => Acetoacetyl-[acp]. Acetyl-[acyl-carrier protein] + Malonyl-[acyl-carrier protein] <=> Acetoacetyl-[acp] + CO2 + Acyl-carrier protein (R04355, EC 2.3.1.179, 2.3.1.41). Catalysed by 3-oxoacyl-[acyl-carrier-protein] synthase I: CTZ24_07665, CTZ24_14715; 3-oxoacyl-[acyl-carrier-protein] synthase II: CTZ24_07680, fabF (CTZ24_07940), fabF (CTZ24_23125).
Step 2: Acetoacetyl-[acp] <=> (3R)-3-Hydroxybutanoyl-[acyl-carrier protein]. (3R)-3-Hydroxybutanoyl-[acyl-carrier protein] + NADP+ <=> Acetoacetyl-[acp] + NADPH + H+ (R04533, EC 1.1.1.100). Catalysed by 3-oxoacyl-[acyl-carrier protein] reductase: CTZ24_02670, CTZ24_07675, fabG (CTZ24_07930), CTZ24_08365, CTZ24_09035, CTZ24_09705, CTZ24_13860, CTZ24_17705, CTZ24_21770, CTZ24_22155.
Step 3: (3R)-3-Hydroxybutanoyl-[acyl-carrier protein] <=> But-2-enoyl-[acyl-carrier protein]. (3R)-3-Hydroxybutanoyl-[acyl-carrier protein] <=> But-2-enoyl-[acyl-carrier protein] + H2O (R04428, EC 4.2.1.59). Catalysed by 3-hydroxyacyl-[acyl-carrier protein] dehydratase / trans-2-decenoyl-[acyl-carrier protein] isomerase: CTZ24_07030; 3-hydroxyacyl-[acyl-carrier-protein] dehydratase: fabZ (CTZ24_03940).
Step 4: But-2-enoyl-[acyl-carrier protein] <=> Butyryl-[acp]. Butyryl-[acp] + NAD+ <=> But-2-enoyl-[acyl-carrier protein] + NADH + H+ (R04429, EC 1.3.1.9). Catalysed by enoyl-[acyl-carrier protein] reductase I: CTZ24_10735. Alternatively: Butyryl-[acp] + NADP+ <=> But-2-enoyl-[acyl-carrier protein] + NADPH + H+ (R04430, EC 1.3.1.10). Catalysed by enoyl-[acyl-carrier protein] reductase I: CTZ24_10735.
Step 5: Butyryl-[acp] + Malonyl-[acyl-carrier protein] => 3-Oxohexanoyl-[acp]. Butyryl-[acp] + Malonyl-[acyl-carrier protein] <=> 3-Oxohexanoyl-[acp] + CO2 + Acyl-carrier protein (R04952, EC 2.3.1.179, 2.3.1.41). Catalysed by 3-oxoacyl-[acyl-carrier-protein] synthase I: CTZ24_07665, CTZ24_14715; 3-oxoacyl-[acyl-carrier-protein] synthase II: CTZ24_07680, fabF.
Step 6: 3-Oxohexanoyl-[acp] <=> (3R)-3-Hydroxyhexanoyl-[acyl-carrier protein]. (3R)-3-Hydroxyhexanoyl-[acyl-carrier protein] + NADP+ <=> 3-Oxohexanoyl-[acp] + NADPH + H+ (R04953, EC 1.1.1.100). Catalysed by 3-oxoacyl-[acyl-carrier protein] reductase: CTZ24_02670, CTZ24_07675, fabG, CTZ24_08365, CTZ24_09035, CTZ24_09705, CTZ24_13860, CTZ24_17705, CTZ24_21770, CTZ24_22155.
Step 7: (3R)-3-Hydroxyhexanoyl-[acyl-carrier protein] <=> trans-Hex-2-enoyl-[acp]. (3R)-3-Hydroxyhexanoyl-[acyl-carrier protein] <=> trans-Hex-2-enoyl-[acp] + H2O (R04954, EC 4.2.1.59). Catalysed by 3-hydroxyacyl-[acyl-carrier protein] dehydratase / trans-2-decenoyl-[acyl-carrier protein] isomerase: CTZ24_07030; 3-hydroxyacyl-[acyl-carrier-protein] dehydratase: fabZ.
Step 8: trans-Hex-2-enoyl-[acp] <=> Hexanoyl-[acp]. Hexanoyl-[acp] + NAD+ <=> trans-Hex-2-enoyl-[acp] + NADH + H+ (R04955, EC 1.3.1.9). Catalysed by enoyl-[acyl-carrier protein] reductase I: CTZ24_10735. Alternatively: Hexanoyl-[acp] + NADP+ <=> trans-Hex-2-enoyl-[acp] + NADPH + H+ (R04956, EC 1.3.1.10). Catalysed by enoyl-[acyl-carrier protein] reductase I: CTZ24_10735.
Step 9: Hexanoyl-[acp] + Malonyl-[acyl-carrier protein] => 3-Oxooctanoyl-[acp]. Hexanoyl-[acp] + Malonyl-[acyl-carrier protein] <=> 3-Oxooctanoyl-[acp] + CO2 + Acyl-carrier protein (R04957, EC 2.3.1.179, 2.3.1.41). Catalysed by 3-oxoacyl-[acyl-carrier-protein] synthase I: CTZ24_07665, CTZ24_14715; 3-oxoacyl-[acyl-carrier-protein] synthase II: CTZ24_07680, fabF.
Step 10: 3-Oxooctanoyl-[acp] <=> (3R)-3-Hydroxyoctanoyl-[acyl-carrier protein]. (3R)-3-Hydroxyoctanoyl-[acyl-carrier protein] + NADP+ <=> 3-Oxooctanoyl-[acp] + NADPH + H+ (R04536, EC 1.1.1.100). Catalysed by 3-oxoacyl-[acyl-carrier protein] reductase: CTZ24_02670, CTZ24_07675, fabG, CTZ24_08365, CTZ24_09035, CTZ24_09705, CTZ24_13860, CTZ24_17705, CTZ24_21770, CTZ24_22155.
Step 11: (3R)-3-Hydroxyoctanoyl-[acyl-carrier protein] <=> trans-Oct-2-enoyl-[acp]. (3R)-3-Hydroxyoctanoyl-[acyl-carrier protein] <=> trans-Oct-2-enoyl-[acp] + H2O (R04537, EC 4.2.1.59). Catalysed by 3-hydroxyacyl-[acyl-carrier protein] dehydratase / trans-2-decenoyl-[acyl-carrier protein] isomerase: CTZ24_07030; 3-hydroxyacyl-[acyl-carrier-protein] dehydratase: fabZ.
Step 12: trans-Oct-2-enoyl-[acp] <=> Octanoyl-[acp]. Octanoyl-[acp] + NAD+ <=> trans-Oct-2-enoyl-[acp] + NADH + H+ (R04958, EC 1.3.1.9). Catalysed by enoyl-[acyl-carrier protein] reductase I: CTZ24_10735. Alternatively: Octanoyl-[acp] + NADP+ <=> trans-Oct-2-enoyl-[acp] + NADPH + H+ (R04959, EC 1.3.1.10). Catalysed by enoyl-[acyl-carrier protein] reductase I: CTZ24_10735.
Step 13: Octanoyl-[acp] + Malonyl-[acyl-carrier protein] => 3-Oxodecanoyl-[acp]. Octanoyl-[acp] + Malonyl-[acyl-carrier protein] <=> 3-Oxodecanoyl-[acp] + CO2 + Acyl-carrier protein (R04960, EC 2.3.1.179, 2.3.1.41). Catalysed by 3-oxoacyl-[acyl-carrier-protein] synthase I: CTZ24_07665, CTZ24_14715; 3-oxoacyl-[acyl-carrier-protein] synthase II: CTZ24_07680, fabF.
Step 14: 3-Oxodecanoyl-[acp] <=> (3R)-3-Hydroxydecanoyl-[acyl-carrier protein]. (3R)-3-Hydroxydecanoyl-[acyl-carrier protein] + NADP+ <=> 3-Oxodecanoyl-[acp] + NADPH (R04534, EC 1.1.1.100). Catalysed by 3-oxoacyl-[acyl-carrier protein] reductase: CTZ24_02670, CTZ24_07675, fabG, CTZ24_08365, CTZ24_09035, CTZ24_09705, CTZ24_13860, CTZ24_17705, CTZ24_21770, CTZ24_22155.
Step 15: (3R)-3-Hydroxydecanoyl-[acyl-carrier protein] <=> trans-Dec-2-enoyl-[acp]. (3R)-3-Hydroxydecanoyl-[acyl-carrier protein] <=> trans-Dec-2-enoyl-[acp] + H2O (R04535, EC 4.2.1.59). Catalysed by 3-hydroxyacyl-[acyl-carrier protein] dehydratase / trans-2-decenoyl-[acyl-carrier protein] isomerase: CTZ24_07030; 3-hydroxyacyl-[acyl-carrier-protein] dehydratase: fabZ.
Step 16: trans-Dec-2-enoyl-[acp] <=> Decanoyl-[acp]. Decanoyl-[acp] + NAD+ <=> trans-Dec-2-enoyl-[acp] + NADH + H+ (R04961, EC 1.3.1.9). Catalysed by enoyl-[acyl-carrier protein] reductase I: CTZ24_10735. Alternatively: Decanoyl-[acp] + NADP+ <=> trans-Dec-2-enoyl-[acp] + NADPH + H+ (R04962, EC 1.3.1.10). Catalysed by enoyl-[acyl-carrier protein] reductase I: CTZ24_10735.
Step 17: Decanoyl-[acp] + Malonyl-[acyl-carrier protein] => 3-Oxododecanoyl-[acp]. Decanoyl-[acp] + Malonyl-[acyl-carrier protein] <=> 3-Oxododecanoyl-[acp] + CO2 + Acyl-carrier protein (R04963, EC 2.3.1.179, 2.3.1.41). Catalysed by 3-oxoacyl-[acyl-carrier-protein] synthase I: CTZ24_07665, CTZ24_14715; 3-oxoacyl-[acyl-carrier-protein] synthase II: CTZ24_07680, fabF.
Step 18: 3-Oxododecanoyl-[acp] <=> (3R)-3-Hydroxydodecanoyl-[acyl-carrier protein]. (3R)-3-Hydroxydodecanoyl-[acyl-carrier protein] + NADP+ <=> 3-Oxododecanoyl-[acp] + NADPH + H+ (R04964, EC 1.1.1.100). Catalysed by 3-oxoacyl-[acyl-carrier protein] reductase: CTZ24_02670, CTZ24_07675, fabG, CTZ24_08365, CTZ24_09035, CTZ24_09705, CTZ24_13860, CTZ24_17705, CTZ24_21770, CTZ24_22155.
Step 19: (3R)-3-Hydroxydodecanoyl-[acyl-carrier protein] <=> trans-Dodec-2-enoyl-[acp]. (3R)-3-Hydroxydodecanoyl-[acyl-carrier protein] <=> trans-Dodec-2-enoyl-[acp] + H2O (R04965, EC 4.2.1.59). Catalysed by 3-hydroxyacyl-[acyl-carrier protein] dehydratase / trans-2-decenoyl-[acyl-carrier protein] isomerase: CTZ24_07030; 3-hydroxyacyl-[acyl-carrier-protein] dehydratase: fabZ.
Step 20: trans-Dodec-2-enoyl-[acp] <=> Dodecanoyl-[acyl-carrier protein]. Dodecanoyl-[acyl-carrier protein] + NAD+ <=> trans-Dodec-2-enoyl-[acp] + NADH + H+ (R04724, EC 1.3.1.9). Catalysed by enoyl-[acyl-carrier protein] reductase I: CTZ24_10735. Alternatively: Dodecanoyl-[acyl-carrier protein] + NADP+ <=> trans-Dodec-2-enoyl-[acp] + NADPH + H+ (R04725, EC 1.3.1.10). Catalysed by enoyl-[acyl-carrier protein] reductase I: CTZ24_10735.
Step 21: Dodecanoyl-[acyl-carrier protein] + Malonyl-[acyl-carrier protein] => 3-Oxotetradecanoyl-[acp]. Dodecanoyl-[acyl-carrier protein] + Malonyl-[acyl-carrier protein] <=> 3-Oxotetradecanoyl-[acp] + CO2 + Acyl-carrier protein (R04726, EC 2.3.1.179, 2.3.1.41). Catalysed by 3-oxoacyl-[acyl-carrier-protein] synthase I: CTZ24_07665, CTZ24_14715; 3-oxoacyl-[acyl-carrier-protein] synthase II: CTZ24_07680, fabF.
Step 22: 3-Oxotetradecanoyl-[acp] <=> (3R)-3-Hydroxytetradecanoyl-[acyl-carrier protein]. (3R)-3-Hydroxytetradecanoyl-[acyl-carrier protein] + NADP+ <=> 3-Oxotetradecanoyl-[acp] + NADPH + H+ (R04566, EC 1.1.1.100). Catalysed by 3-oxoacyl-[acyl-carrier protein] reductase: CTZ24_02670, CTZ24_07675, fabG, CTZ24_08365, CTZ24_09035, CTZ24_09705, CTZ24_13860, CTZ24_17705, CTZ24_21770, CTZ24_22155.
Step 23: (3R)-3-Hydroxytetradecanoyl-[acyl-carrier protein] <=> trans-Tetradec-2-enoyl-[acp]. (3R)-3-Hydroxytetradecanoyl-[acyl-carrier protein] <=> trans-Tetradec-2-enoyl-[acp] + H2O (R04568, EC 4.2.1.59). Catalysed by 3-hydroxyacyl-[acyl-carrier protein] dehydratase / trans-2-decenoyl-[acyl-carrier protein] isomerase: CTZ24_07030; 3-hydroxyacyl-[acyl-carrier-protein] dehydratase: fabZ.
Step 24: trans-Tetradec-2-enoyl-[acp] <=> Tetradecanoyl-[acp]. Tetradecanoyl-[acp] + NAD+ <=> trans-Tetradec-2-enoyl-[acp] + NADH + H+ (R04966, EC 1.3.1.9). Catalysed by enoyl-[acyl-carrier protein] reductase I: CTZ24_10735. Alternatively: Tetradecanoyl-[acp] + NADP+ <=> trans-Tetradec-2-enoyl-[acp] + NADPH + H+ (R04967, EC 1.3.1.10). Catalysed by enoyl-[acyl-carrier protein] reductase I: CTZ24_10735.
Step 25: Tetradecanoyl-[acp] + Malonyl-[acyl-carrier protein] => 3-Oxohexadecanoyl-[acp]. Tetradecanoyl-[acp] + Malonyl-[acyl-carrier protein] <=> 3-Oxohexadecanoyl-[acp] + CO2 + Acyl-carrier protein (R04968, EC 2.3.1.179, 2.3.1.41). Catalysed by 3-oxoacyl-[acyl-carrier-protein] synthase I: CTZ24_07665, CTZ24_14715; 3-oxoacyl-[acyl-carrier-protein] synthase II: CTZ24_07680, fabF.
Step 26: 3-Oxohexadecanoyl-[acp] <=> (3R)-3-Hydroxypalmitoyl-[acyl-carrier protein]. (3R)-3-Hydroxypalmitoyl-[acyl-carrier protein] + NADP+ <=> 3-Oxohexadecanoyl-[acp] + NADPH + H+ (R04543, EC 1.1.1.100). Catalysed by 3-oxoacyl-[acyl-carrier protein] reductase: CTZ24_02670, CTZ24_07675, fabG, CTZ24_08365, CTZ24_09035, CTZ24_09705, CTZ24_13860, CTZ24_17705, CTZ24_21770, CTZ24_22155.
Step 27: (3R)-3-Hydroxypalmitoyl-[acyl-carrier protein] <=> trans-Hexadec-2-enoyl-[acp]. (3R)-3-Hydroxypalmitoyl-[acyl-carrier protein] <=> trans-Hexadec-2-enoyl-[acp] + H2O (R04544, EC 4.2.1.59). Catalysed by 3-hydroxyacyl-[acyl-carrier protein] dehydratase / trans-2-decenoyl-[acyl-carrier protein] isomerase: CTZ24_07030; 3-hydroxyacyl-[acyl-carrier-protein] dehydratase: fabZ.
Step 28: trans-Hexadec-2-enoyl-[acp] <=> Hexadecanoyl-[acp]. Hexadecanoyl-[acp] + NAD+ <=> trans-Hexadec-2-enoyl-[acp] + NADH + H+ (R04969, EC 1.3.1.9). Catalysed by enoyl-[acyl-carrier protein] reductase I: CTZ24_10735. Alternatively: Hexadecanoyl-[acp] + NADP+ <=> trans-Hexadec-2-enoyl-[acp] + NADPH + H+ (R04970, EC 1.3.1.10). Catalysed by enoyl-[acyl-carrier protein] reductase I: CTZ24_10735.

[Fatty acid biosynthesis, initiation (module M00082, complete in this genome)]
Step 1: Acetyl-CoA <=> Malonyl-CoA. ATP + Acetyl-CoA + HCO3- <=> ADP + Orthophosphate + Malonyl-CoA (R00742, EC 6.4.1.2). Catalysed by acetyl-CoA carboxylase, biotin carboxylase subunit: accC (CTZ24_18265); acetyl-CoA carboxylase carboxyl transferase subunit alpha: CTZ24_03965; acetyl-CoA carboxylase carboxyl transferase subunit beta: CTZ24_14795; acetyl-CoA carboxylase biotin carboxyl carrier protein: accB (CTZ24_18250), accB (CTZ24_21515).
Step 2: Malonyl-CoA => Malonyl-[acyl-carrier protein]. Malonyl-CoA + Acyl-carrier protein <=> CoA + Malonyl-[acyl-carrier protein] (R01626, EC 2.3.1.39). Catalysed by [acyl-carrier-protein] S-malonyltransferase: fabD (CTZ24_07925), CTZ24_09095.
Step 3: From the substrate of step 1: Acetyl-CoA => Acetyl-[acyl-carrier protein]. Reaction R01624. No gene is listed for this step.
Step 4: Acetyl-[acyl-carrier protein] + Malonyl-[acyl-carrier protein] => Acetoacetyl-[acp]. Reaction R04355 (CTZ24_07665, CTZ24_14715, CTZ24_07680, fabF), as in step 1 of module M00083.
* Alternative to steps 3-4: Acetyl-CoA + Malonyl-[acyl-carrier protein] => Acetoacetyl-[acp]. Acetyl-CoA + Malonyl-[acyl-carrier protein] <=> Acetoacetyl-[acp] + CoA + CO2 (R10707, EC 2.3.1.180). Catalysed by 3-oxoacyl-[acyl-carrier-protein] synthase III: CTZ24_07920.

[Further reactions]
* Hexadecanoic acid => Palmitoyl-CoA. ATP + Hexadecanoic acid + CoA <=> AMP + Palmitoyl-CoA + Diphosphate (R01280, EC 6.2.1.3). Catalysed by long-chain-fatty-acid---CoA ligase: CTZ24_11280.
* Acyl-[acyl-carrier protein] + Malonyl-[acyl-carrier protein] => 3-Oxoacyl-[acyl-carrier protein]. Acyl-[acyl-carrier protein] + Malonyl-[acyl-carrier protein] <=> 3-Oxoacyl-[acyl-carrier protein] + CO2 + Acyl-carrier protein (R02768, EC 2.3.1.179, 2.3.1.41). Catalysed by 3-oxoacyl-[acyl-carrier-protein] synthase I: CTZ24_07665, CTZ24_14715; 3-oxoacyl-[acyl-carrier-protein] synthase II: CTZ24_07680, fabF.
* 3-Oxoacyl-[acyl-carrier protein] <=> (3R)-3-Hydroxyacyl-[acyl-carrier protein]. (3R)-3-Hydroxyacyl-[acyl-carrier protein] + NADP+ <=> 3-Oxoacyl-[acyl-carrier protein] + NADPH + H+ (R02767, EC 1.1.1.100). Catalysed by 3-oxoacyl-[acyl-carrier protein] reductase: CTZ24_02670, CTZ24_07675, fabG, CTZ24_08365, CTZ24_09035, CTZ24_09705, CTZ24_13860, CTZ24_17705, CTZ24_21770, CTZ24_22155.
* (3R)-3-Hydroxyacyl-[acyl-carrier protein] <=> trans-2,3-Dehydroacyl-[acyl-carrier protein]. (3R)-3-Hydroxyacyl-[acyl-carrier protein] <=> trans-2,3-Dehydroacyl-[acyl-carrier protein] + H2O (R10208, EC 4.2.1.59). Catalysed by 3-hydroxyacyl-[acyl-carrier protein] dehydratase / trans-2-decenoyl-[acyl-carrier protein] isomerase: CTZ24_07030; 3-hydroxyacyl-[acyl-carrier-protein] dehydratase: fabZ.
* trans-2,3-Dehydroacyl-[acyl-carrier protein] <=> Acyl-[acyl-carrier protein]. Acyl-[acyl-carrier protein] + NAD+ <=> trans-2,3-Dehydroacyl-[acyl-carrier protein] + NADH + H+ (R01403, EC 1.3.1.9). Catalysed by enoyl-[acyl-carrier protein] reductase I: CTZ24_10735.
* trans-2,3-Dehydroacyl-[acyl-carrier protein] <=> Acyl-[acyl-carrier protein]. Acyl-[acyl-carrier protein] + NADP+ <=> trans-2,3-Dehydroacyl-[acyl-carrier protein] + NADPH + H+ (R01404, EC 1.3.1.10). Catalysed by enoyl-[acyl-carrier protein] reductase I: CTZ24_10735.
* Hexadecanoyl-[acp] + Malonyl-[acyl-carrier protein] => 3-Oxostearoyl-[acp]. Hexadecanoyl-[acp] + Malonyl-[acyl-carrier protein] <=> 3-Oxostearoyl-[acp] + Acyl-carrier protein + CO2 (R07762, EC 2.3.1.179, 2.3.1.41). Catalysed by 3-oxoacyl-[acyl-carrier-protein] synthase I: CTZ24_07665, CTZ24_14715; 3-oxoacyl-[acyl-carrier-protein] synthase II: CTZ24_07680, fabF.
* 3-Oxostearoyl-[acp] <=> (3R)-3-Hydroxyoctadecanoyl-[acyl-carrier protein]. 3-Oxostearoyl-[acp] + NADPH + H+ <=> (3R)-3-Hydroxyoctadecanoyl-[acyl-carrier protein] + NADP+ (R07763, EC 1.1.1.100). Catalysed by 3-oxoacyl-[acyl-carrier protein] reductase: CTZ24_02670, CTZ24_07675, fabG, CTZ24_08365, CTZ24_09035, CTZ24_09705, CTZ24_13860, CTZ24_17705, CTZ24_21770, CTZ24_22155.
* (3R)-3-Hydroxyoctadecanoyl-[acyl-carrier protein] <=> (2E)-Octadecenoyl-[acp]. (3R)-3-Hydroxyoctadecanoyl-[acyl-carrier protein] <=> (2E)-Octadecenoyl-[acp] + H2O (R07764, EC 2.3.1.-, 4.2.1.-). Catalysed by 3-hydroxyacyl-[acyl-carrier-protein] dehydratase: fabZ.
* (2E)-Octadecenoyl-[acp] <=> Octadecanoyl-[acyl-carrier protein]. (2E)-Octadecenoyl-[acp] + NADH + H+ <=> Octadecanoyl-[acyl-carrier protein] + NAD+ (R07765, EC 1.3.1.9). Catalysed by enoyl-[acyl-carrier protein] reductase I: CTZ24_10735.
* trans-Dec-2-enoyl-[acp] <=> cis-Dec-3-enoyl-[acp] (R07639, EC 5.3.3.14). Catalysed by 3-hydroxyacyl-[acyl-carrier protein] dehydratase / trans-2-decenoyl-[acyl-carrier protein] isomerase: CTZ24_07030.
* Long-chain fatty acid => Long-chain acyl-CoA. ATP + Long-chain fatty acid + CoA <=> AMP + Diphosphate + Long-chain acyl-CoA (R00390, EC 6.2.1.3). Catalysed by long-chain-fatty-acid---CoA ligase: CTZ24_11280.

[Other genes on the map]
* CTZ24_07615: acyl carrier protein [K02078]
* CTZ24_07620: acyl carrier protein [K02078]
* CTZ24_07935: acyl carrier protein [K02078]
* CTZ24_09045: acyl carrier protein [K02078]

[Modules complete in this genome]
* beta-Oxidation, acyl-CoA synthesis (M00086)
* Fatty acid biosynthesis, initiation (M00082)
* Fatty acid biosynthesis, elongation (M00083)
